Organism: Rattus norvegicus (translated from human by orthology)
Evidence: text mining, prediction, high-throughput screens or automatic expansion of pathway diagrams; not curated as such by hand

Text-mined or predicted regulation:
1. Transcription factors without a cited paper, each regulates transcription of [this gene product]: A0A8I5ZMQ8, A6K2T4, Cebpb, Polr3a, Rad21, Smc3, Tfap2a, Tfap2c [ENCODE-distal]; A6IQQ6 [ReMap, DoRothEA confidence D]

Target: Ca14
Identifier: F7EYZ3